# Base excision repair - Elusimicrobium posterum
KEGG pathway epm03410
Organism: Elusimicrobium posterum (Prokaryotes > Bacteria > Elusimicrobiota > Elusimicrobium)
Genes are placed on KEGG's reference pathway by orthology. The organism may not use every step.
Only part of this genome's gene assignments is listed here.
Class: Genetic Information Processing > Replication and repair

Base excision repair (BER) is the predominant DNA damage repair pathway for the processing of small base lesions, derived from oxidation and alkylation damages. BER is normally defined as DNA repair initiated by lesion-specific DNA glycosylases and completed by either of the two sub-pathways: short-patch BER where only one nucleotide is replaced and long-patch BER where 2-13 nucleotides are replaced. Each sub-pathway of BER relies on the formation of protein complexes that assemble at the site of the DNA lesion and facilitate repair in a coordinated fashion. This process of complex formation appears to provide an increase in specificity and efficiency to the BER pathway, thereby facilitating the maintenance of genome integrity by preventing the accumulation of highly toxic repair intermediates.

Genes:
  Dip510_000132: DNA-3-methyladenine glycosylase I [K01246; EC 3.2.2.20]
